One subsystem of Path2Models BMID000000140726, a genome-scale metabolic model of Thalassiosira pseudonana CCMP1335: 10 reactions and 9 genes.
The model assigns no subsystems; reactions are grouped by the KEGG pathway of their KEGG reaction, so a group may be only a fragment of its pathway. Arrows are two-way because the pipeline did not curate directions.

- AH2 + dioxygen + N-acyl-sphinganine ⇌ N-acylsphingosine + 2 H2O + an oxidized electron acceptor in the intracellular. R06519 (EC 1.14.-.-), encoded by THAPSDRAFT_32145.
- H2O + beta-D-glucosyl-(1<->1)-ceramide ⇌ N-acylsphingosine + D-glucopyranose in the intracellular. D-Glucosyl-N-acylsphingosine glucohydrolase (EC 3.2.1.45, 3.2.1.62), encoded by THAPSDRAFT_264891.
- H(+) + UDP + beta-D-glucosyl-(1<->1)-ceramide ⇌ N-acylsphingosine + UDP-D-glucose(2-) in the intracellular. UDP-glucose:N-acylsphingosine D-glucosyltransferase (EC 2.4.1.80), encoded by THAPSDRAFT_264891.
- H(+) + L-serine + palmitoyl-CoA ⇌ CoA + CO(2) + 3-dehydro-D-sphinganine in the intracellular. Palmitoyl-CoA:L-serine C-palmitoyltransferase (decarboxylating) (EC 2.3.1.50), encoded by THAPSDRAFT_268266 or THAPSDRAFT_36629 or THAPSDRAFT_38576.
- H(+) + 3-dehydro-D-sphinganine + NADPH ⇌ sphinganine + NADP(+) in the intracellular. Sphinganine:NADP+ 3-oxidoreductase (EC 1.1.1.102), encoded by THAPSDRAFT_3928.
- H(+) + (2S,3R)-2-azaniumyl-3-hydroxyoctadecyl phosphate + ADP ⇌ ATP + sphinganine in the intracellular. ATP:sphinganine 1-phosphotransferase (EC 2.7.1.91), encoded by THAPSDRAFT_21109.
- (2S,3R)-2-azaniumyl-3-hydroxyoctadecyl phosphate ⇌ phosphoethanolamine + hexadecanal in the intracellular. Sphinganine-1-phosphate pamlmitaldehyde-lyase (EC 4.1.2.27), encoded by THAPSDRAFT_29322.
- trans-hexadec-2-enal + phosphoethanolamine ⇌ sphingosine 1-phosphate in the intracellular. sphingosine-1-phosphate palmitaldehyde-lyase (phosphoethanolamine-forming) (EC 4.1.2.-, 4.1.2.27), encoded by THAPSDRAFT_29322.
- H(+) + sphingosine 1-phosphate + ADP ⇌ sphingosine(1+) + ATP in the intracellular. ATP:sphingosine 1-phosphotransferase (EC 2.7.1.91), encoded by THAPSDRAFT_21109.
- 2 H(+) + D-galactosyl-N-acylsphingosine + sulfate ⇌ galactosylceramide sulfate + H2O in the intracellular. Sulfatide sulfohydrolase (EC 3.1.6.1, 3.1.6.8), encoded by THAPSDRAFT_38351.

Subsystem: Sphingolipid metabolism